Selenocysteinyl-tRNA(Sec) biosynthesis in Collinsella intestinalis

Class: Aminoacyl-tRNA biosynthesis. Proteins placed by automatic annotation (unreviewed entries).

Sub-pathway: L-seryl-tRNA(Sec) from L-serine and tRNA(Sec)
Step 1 of 1: serine--tRNA ligase (EC 6.1.1.11). Genes: serS (DW682_05800, A0A414NE30)
  tRNA(Sec) + L-serine + ATP = L-seryl-tRNA(Sec) + AMP + diphosphate + H(+) [RHEA:42580]
  tRNA(Ser) + L-serine + ATP = L-seryl-tRNA(Ser) + AMP + diphosphate + H(+) [RHEA:12292]
